Organism: Cryptosporidium meleagridis. Proteins placed by automatic annotation (unreviewed entries).

Other members. Genes: CmeUKMEL1_07290 (A0A2P4Z025)

Pathway: 5-methoxycarbonylmethyl-2-thiouridine-tRNA biosynthesis (trna modification) in Cryptosporidium meleagridis.
